# Solute transport > carrier-mediated transport > MFS superfamily > organic phosphate/glycerol-3-phosphate permease (G3P)

Organism: Panicum hallii
Source: MapMan bin assignment (PLAZA 5.0)

Genes assigned to this bin (5):
- Pahal.6G038400
- Pahal.7G247600
- Pahal.1G330700
- Pahal.1G337600
- Pahal.4G305600

Identifier: 24.2.2.8
Parent bin: Solute transport > carrier-mediated transport > MFS superfamily
